Organism: Lotus japonicus
Source: MapMan bin assignment (PLAZA 5.0)

Component NdhH (2):
LjContig00318g0022363, LjContig00319g0004717

Component NdhI (2):
LjContig00318g0022534, LjContig00319g0019672

Component NdhJ (2):
Lj4g0025955, LjContig00318g0025596

Component NdhK (2):
Lj4g0025955, LjContig00318g0025596

Component NdhL (1):
Lj4g0016169

Component NdhM (1):
Lj1g0002247

Component NdhN (1):
Lj6g0026798

Component NdhO (1):
Lj1g0016732

MapMan bin: Photosynthesis > photophosphorylation > chlororespiration > NADH dehydrogenase-like (NDH) complex > subcomplex A
Identifier: 1.1.8.1.2
Parent bin: Photosynthesis > photophosphorylation > chlororespiration > NADH dehydrogenase-like (NDH) complex
Child terms with annotated genes: Photosynthesis > photophosphorylation > chlororespiration > NADH dehydrogenase-like (NDH) complex > subcomplex A > component NdhH (2); Photosynthesis > photophosphorylation > chlororespiration > NADH dehydrogenase-like (NDH) complex > subcomplex A > component NdhI (2); Photosynthesis > photophosphorylation > chlororespiration > NADH dehydrogenase-like (NDH) complex > subcomplex A > component NdhJ (2); Photosynthesis > photophosphorylation > chlororespiration > NADH dehydrogenase-like (NDH) complex > subcomplex A > component NdhK (2); Photosynthesis > photophosphorylation > chlororespiration > NADH dehydrogenase-like (NDH) complex > subcomplex A > component NdhL (1); Photosynthesis > photophosphorylation > chlororespiration > NADH dehydrogenase-like (NDH) complex > subcomplex A > component NdhM (1); Photosynthesis > photophosphorylation > chlororespiration > NADH dehydrogenase-like (NDH) complex > subcomplex A > component NdhN (1); Photosynthesis > photophosphorylation > chlororespiration > NADH dehydrogenase-like (NDH) complex > subcomplex A > component NdhO (1)
